Riboflavin metabolism - Georgenia sp. TF02-10
KEGG pathway gew00740
Organism: Georgenia sp. TF02-10 (Prokaryotes > Bacteria > Actinomycetota > Georgenia)
Derived from the reference map by orthology, which does not show that the pathway is active here.
Only part of this genome's gene assignments is listed here.
Class: Metabolism > Metabolism of cofactors and vitamins

Reactions:
  Prenol => Dimethylallyl phosphate. Prenol + ATP <=> Dimethylallyl phosphate + ADP (R12897, EC 2.7.1.-). Catalysed by hydroxyethylthiazole kinase: thiM (MF406_17090).
